Organism: Fragaria vesca
Source: MapMan bin assignment (PLAZA 5.0)

Nucleoporin (2):
FvH4_3g30141 FvH4_6g51430

Nucleoporin (1):
FvH4_3g04970

MapMan bin: Protein translocation > nucleus > nucleocytoplasmic transport > nuclear pore complex (NPC) > transmembrane ring
Identifier: 23.5.1.1.4
Parent bin: Protein translocation > nucleus > nucleocytoplasmic transport > nuclear pore complex (NPC)
Child terms with annotated genes: Protein translocation > nucleus > nucleocytoplasmic transport > nuclear pore complex (NPC) > transmembrane ring > nucleoporin (GP210) (2); Protein translocation > nucleus > nucleocytoplasmic transport > nuclear pore complex (NPC) > transmembrane ring > nucleoporin (NDC1) (1)
